Protein lipoylation via exogenous pathway in Clostridium frigidicarnis

Class: Protein modification. Proteins placed by automatic annotation (unreviewed entries).

Sub-pathway: protein N(6)-(lipoyl)lysine from lipoate
Step 1 of 2: lipoate--protein ligase (EC 6.3.1.20). Genes: SAMN04488528_1004105 (A0A1I0W6X7), SAMN04488528_10309 (A0A1I1A9D9), SAMN04488528_105213 (A0A1I1AXH2)
  L-lysyl-[lipoyl-carrier protein] + (R)-lipoate + ATP = N(6)-[(R)-lipoyl]-L-lysyl-[lipoyl-carrier protein] + AMP + diphosphate + H(+) [RHEA:49288]
